IMP biosynthesis via salvage pathway in Streptomyces liangshanensis

Class: Purine metabolism. Proteins placed by automatic annotation (unreviewed entries).

Sub-pathway: IMP from hypoxanthine
Step 1 of 1: hypoxanthine phosphoribosyltransferase (EC 2.4.2.8). Genes: hpt (HA039_14760, A0A6G9GYY6)
  IMP + diphosphate = hypoxanthine + 5-phospho-alpha-D-ribose 1-diphosphate [RHEA:17973]
  GMP + diphosphate = guanine + 5-phospho-alpha-D-ribose 1-diphosphate [RHEA:25424]
